IMP biosynthesis via de novo pathway in Polynucleobacter duraquae

Class: Purine metabolism. Proteins placed by automatic annotation (unreviewed entries).

Sub-pathway: IMP from 5-formamido-1-(5-phospho-D-ribosyl)imidazole-4-carboxamide
Step 1 of 1: IMP cyclohydrolase (EC 3.5.4.10); phosphoribosylaminoimidazolecarboxamide formyltransferase (EC 2.1.2.3). Genes: purH (CL55_00018620, A0A0E3ZN78)
  IMP + H2O = 5-formamido-1-(5-phospho-D-ribosyl)imidazole-4-carboxamide [RHEA:18445]
  (6R)-10-formyltetrahydrofolate + 5-amino-1-(5-phospho-beta-D-ribosyl)imidazole-4-carboxamide = 5-formamido-1-(5-phospho-D-ribosyl)imidazole-4-carboxamide + (6S)-5,6,7,8-tetrahydrofolate [RHEA:22192]

Sub-pathway: N(1)-(5-phospho-D-ribosyl)glycinamide from 5-phospho-alpha-D-ribose 1-diphosphate
Step 1 of 2: amidophosphoribosyltransferase (EC 2.4.2.14). Genes: purF (CL55_00011040, A0A0E3ZK18)
  5-phospho-beta-D-ribosylamine + L-glutamate + diphosphate = 5-phospho-alpha-D-ribose 1-diphosphate + L-glutamine + H2O [RHEA:14905]
Step 2 of 2: phosphoribosylamine--glycine ligase (EC 6.3.4.13). Genes: purD (CL55_00005320, A0A0E3ZLD5)
  5-phospho-beta-D-ribosylamine + glycine + ATP = N(1)-(5-phospho-beta-D-ribosyl)glycinamide + ADP + phosphate + H(+) [RHEA:17453]

Sub-pathway: N(2)-formyl-N(1)-(5-phospho-D-ribosyl)glycinamide from N(1)-(5-phospho-D-ribosyl)glycinamide (10-formyl THF route)
Step 1 of 1: phosphoribosylglycinamide formyltransferase 1 (EC 2.1.2.2). Genes: purN (CL55_00017280, A0A0E3ZN06)
  N(1)-(5-phospho-beta-D-ribosyl)glycinamide + (6R)-10-formyltetrahydrofolate = N(2)-formyl-N(1)-(5-phospho-beta-D-ribosyl)glycinamide + (6S)-5,6,7,8-tetrahydrofolate + H(+) [RHEA:15053]

Sub-pathway: 5-amino-1-(5-phospho-D-ribosyl)imidazole from N(2)-formyl-N(1)-(5-phospho-D-ribosyl)glycinamide
Step 1 of 2: phosphoribosylformylglycinamidine synthase (EC 6.3.5.3). Genes: purL (CL55_00010450, A0A0E3V1D6)
  N(2)-formyl-N(1)-(5-phospho-beta-D-ribosyl)glycinamide + L-glutamine + ATP + H2O = 2-formamido-N(1)-(5-O-phospho-beta-D-ribosyl)acetamidine + L-glutamate + ADP + phosphate + H(+) [RHEA:17129]
Step 2 of 2: phosphoribosylformylglycinamidine cyclo-ligase (EC 6.3.3.1). Genes: purM (CL55_00017460, A0A0E3V1E3)
  2-formamido-N(1)-(5-O-phospho-beta-D-ribosyl)acetamidine + ATP = 5-amino-1-(5-phospho-beta-D-ribosyl)imidazole + ADP + phosphate + H(+) [RHEA:23032]

Sub-pathway: 5-amino-1-(5-phospho-D-ribosyl)imidazole-4-carboxylate from 5-amino-1-(5-phospho-D-ribosyl)imidazole (N5-CAIR route)
Step 1 of 2: 5-(carboxyamino)imidazole ribonucleotide synthase (EC 6.3.4.18). Genes: purK (CL55_00017940, A0A0E3ZN38)
  5-amino-1-(5-phospho-beta-D-ribosyl)imidazole + hydrogencarbonate + ATP = 5-carboxyamino-1-(5-phospho-D-ribosyl)imidazole + ADP + phosphate + 2 H(+) [RHEA:19317]
Step 2 of 2: 5-(carboxyamino)imidazole ribonucleotide mutase (EC 5.4.99.18). Genes: purE (CL55_00017950, A0A0E3V279)
  5-carboxyamino-1-(5-phospho-D-ribosyl)imidazole + H(+) = 5-amino-1-(5-phospho-D-ribosyl)imidazole-4-carboxylate [RHEA:13193]

Sub-pathway: 5-amino-1-(5-phospho-D-ribosyl)imidazole-4-carboxamide from 5-amino-1-(5-phospho-D-ribosyl)imidazole-4-carboxylate
Step 1 of 2: phosphoribosylaminoimidazolesuccinocarboxamide synthase (EC 6.3.2.6). Genes: purC (CL55_00017960, A0A0E3V1F8)
  5-amino-1-(5-phospho-D-ribosyl)imidazole-4-carboxylate + L-aspartate + ATP = (2S)-2-[5-amino-1-(5-phospho-beta-D-ribosyl)imidazole-4-carboxamido]succinate + ADP + phosphate + 2 H(+) [RHEA:22628]
Step 2 of 2: adenylosuccinate lyase (EC 4.3.2.2). Genes: CL55_00017790 (A0A0E3ZL36)
  (2S)-2-[5-amino-1-(5-phospho-beta-D-ribosyl)imidazole-4-carboxamido]succinate = 5-amino-1-(5-phospho-beta-D-ribosyl)imidazole-4-carboxamide + fumarate [RHEA:23920]
  N(6)-(1,2-dicarboxyethyl)-AMP = fumarate + AMP [RHEA:16853]

Sub-pathway: formate from 10-formyl-5,6,7,8-tetrahydrofolate
Step 1 of 1: formyltetrahydrofolate deformylase (EC 3.5.1.10). Genes: purU (CL55_00006910, A0A0E3V079)
  (6R)-10-formyltetrahydrofolate + H2O = (6S)-5,6,7,8-tetrahydrofolate + formate + H(+) [RHEA:19833]
